5-deoxystrigol biosynthesis

Organism: Zea mays CML228
Source: MaizeGDB_E2P2_CML228 E2P2 pathway table (computationally predicted pathway/genome database)

Steps:
1. β-carotene <=> 9-cis-β-carotene (EC 5.2.1.14; RXN-13641)
   enzyme: beta-carotene isomerase, encoded by Zm00022ab115780, Zm00022ab265020, Zm00022ab423480
2. 9-cis-β-carotene + dioxygen => 9-cis-10'-apo-β-carotenal + β-ionone (EC 1.13.11.68; RXN-13642)
   enzyme: 9-cis-beta-carotene 9',10'-cleaving dioxygenase, encoded by Zm00022ab075090
3. 9-cis-10'-apo-β-carotenal + 2 dioxygen => carlactone + (2E,4E,6E)-7-hydroxy-4-methylhepta-2,4,6-trienal (EC 1.13.11.69; RXN-13643)
   enzyme: carlactone synthase, encoded by Zm00022ab154460
4. carlactone + dioxygen + an oxidized electron carrier => carlactone carboxylate + a reduced two electron carrier + H+ (RXN-13644)
   no enzyme is linked to this step in the database
5. carlactone carboxylate + an oxidized electron carrier + H+ => (+)-5-deoxystrigol + a reduced two electron carrier (RXN-13645)
   no enzyme is linked to this step in the database

Genes (5): Zm00022ab115780, Zm00022ab265020, Zm00022ab423480, Zm00022ab075090, Zm00022ab154460

Identifier: PWY-7101
Pathway class: Plant Hormone Biosynthesis
Linked pathways: β-carotene -> β-carotene biosynthesis
Evidence in the reference record: computational

Summary (from the reference record of this pathway):
General Background Strigolactones are plant hormones that stimulate the branching and growth of symbiotic arbuscular mycorrhizal fungi, but inhibit plant shoot branching. They promote the probability of establishment of a symbiotic association between the plant and the fungi. The first strigolactone ((+)-strigol) was described from Gossypium hirsutum (cotton) infected by the root parasitic weeds Striga (witchweed) (hence the name). It has been shown that the seeds of the parasites germinated only if they were exposed to stimulant molecules present in the root exudate of the host. Although the nature of strigol was not understood at the time, it was observed that it was active at hormonal levels [PMID 17780042]. Discovery of additional strigolactones from other plants followed, such as sorgolactone from Sorghum bicolor, alectrol from Vigna unguiculata and (+)-orobanchol from Trifolium pratense (red clover). The real purpose of strigolactones, which was understood 40 years after the discovery of strigol, is to promote the formation of symbiotic associations known as arbuscular mycorrhiza, which consist of close interaction between the plants roots and Glomeromycota fungi [PMID 15944706, 16574693]. Arbuscular mycorrhiza, which are found in more than 80% of higher plant species, are one of the most ancient symbioses of land plants. The fungi acquire and deliver nutrients to the plants, which in return provide the fungi with carbohydrates produced by photosynthesis [PMID 15944687]. The lactones induce extensive hyphal branching in germinating spores of the fungi, which increases the chance of contact with the root and subsequently infecting it. The branching phenomenon has been known for more than 30 years before the identity of the chemical signal that promotes it has been traced to strigolactone. Since strigolactones are very labile and active at concentrations as low as picomolar, they are active only in close proximity to potential host roots, ensuring successful interaction between the fungi and the roots. About This Pathway Although the involvement of several dioxygenases in the pathway has been found earlier, full understanding of the earlier steps of the pathway leading to strigolactones biosynthesis was obtained only in 2012 [PMID 22422982]. The first committed step is catalyzed by a β-carotene isomerase, which converts the all-trans version of β-carotene to 9-cis-β-carotene. A dioxygenase, encoded by the CCD7 gene, cleaves this molecule between the 10' and 9' positions, producing 9-cis-10'-apo-β-carotenal (and releasing β-ionone). The key enzyme of the pathway, encoded by the CCD8 gene, catalyzes a complex reaction that involves the incorporation of two oxygen molecules and complete rearrangement, resulting in carlactone, a precursor of strigolactones that already contains some of the important structural features [PMID 22422982]. While the later steps of the pathway are not known yet, it has been proposed that only two additional steps may be necessary to obtain the synthesis of (+)-5-deoxystrigol [PMID 22422982].
